Pathway: Bacterial chemotaxis - Avibacterium volantium
KEGG pathway avt02030
Organism: Avibacterium volantium (Prokaryotes > Bacteria > other Gammaproteobacteria > Avibacterium)
Genes are placed on KEGG's reference pathway by orthology. The organism may not use every step.
Class: Cellular Processes > Cell motility

Interactions and regulation (reference wiring, genes placed by orthology):
* Key: -> activation, -| inhibition, => induced expression, =| repressed expression, --- binding, -+- dissociation, ..> indirect effect, -/- lost interaction, ... state change.
* Maltose -> malE
* D-Ribose -> rbsB_3
* D-Galactose -> mglB

Genes:
* malE (NCTC3438_01824): Maltodextrin-binding protein [K10108]
* rbsB_3 (NCTC3438_01343): D-ribose-binding periplasmic protein precursor [K10439]
* mglB (NCTC3438_00736): D-galactose/D-glucose-binding protein [K10540]
